# RNA biosynthesis > RNA polymerase III-dependent transcription > TFIIIc transcription factor complex

Organism: Pisum sativum
Source: MapMan bin assignment (PLAZA 5.0)

RNA biosynthesis > RNA polymerase III-dependent transcription > TFIIIc transcription factor complex > component TFC1/Tau95 (1):
Psat3g143480

RNA biosynthesis > RNA polymerase III-dependent transcription > TFIIIc transcription factor complex > component TFC2/YY1 (1):
- Psat1g221920

RNA biosynthesis > RNA polymerase III-dependent transcription > TFIIIc transcription factor complex > promotor-binding component TFC3 (3):
Psat0s1819g0040, Psat1g003120, Psat5g267240

RNA biosynthesis > RNA polymerase III-dependent transcription > TFIIIc transcription factor complex > component TFC4/Tau131 (2):
- Psat0s2166g0160
- Psat0s3379g0040

RNA biosynthesis > RNA polymerase III-dependent transcription > TFIIIc transcription factor complex > component TFC7/Tau55 (1):
Psat5g245080

Identifier: 15.4.4
Parent bin: RNA biosynthesis > RNA polymerase III-dependent transcription
Child terms with annotated genes: RNA biosynthesis > RNA polymerase III-dependent transcription > TFIIIc transcription factor complex > component TFC1/Tau95 (1); RNA biosynthesis > RNA polymerase III-dependent transcription > TFIIIc transcription factor complex > component TFC2/YY1 (1); RNA biosynthesis > RNA polymerase III-dependent transcription > TFIIIc transcription factor complex > promotor-binding component TFC3 (3); RNA biosynthesis > RNA polymerase III-dependent transcription > TFIIIc transcription factor complex > component TFC4/Tau131 (2); RNA biosynthesis > RNA polymerase III-dependent transcription > TFIIIc transcription factor complex > component TFC7/Tau55 (1)
